One subsystem of EMBL GEMs Marinomonas posidonica IVIA Po 181, a genome-scale metabolic model of Marinomonas posidonica IVIA Po 181: 15 reactions and 18 genes.
The model file names no subsystems; reactions are grouped by the subsystem or pathway that their identifiers have in BiGG, VMH, KEGG or MetaCyc, so a group may be only a fragment of its pathway.

- ATP + Alpha-D-Ribose 5-phosphate ⇌ AMP + H+ + 5-Phospho-alpha-D-ribose 1-diphosphate in the cytosol. Phosphoribosylpyrophosphate synthetase (EC 2.7.6.1), encoded by WP_013795232.1 or WP_013797184.1.
- ATP + 5-Phospho-alpha-D-ribose 1-diphosphate → Diphosphate + 1-(5-Phosphoribosyl)-ATP in the cytosol. ATP phosphoribosyltransferase (EC 2.4.2.17), encoded by WP_013796481.1.
- H2O + 1-(5-Phosphoribosyl)-ATP → H+ + Diphosphate + 1-(5-Phosphoribosyl)-AMP in the cytosol. Phosphoribosyl-ATP pyrophosphatase (EC 3.6.1.31), encoded by WP_013794994.1 or WP_013796090.1.
- H2O + 1-(5-Phosphoribosyl)-AMP → 1-(5-Phosphoribosyl)-5-[(5-phosphoribosylamino)methylideneamino]imidazole-4-carboxamide in the cytosol. Phosphoribosyl-AMP cyclohydrolase (EC 3.5.4.19), encoded by WP_013796090.1.
- 1-(5-Phosphoribosyl)-5-[(5-phosphoribosylamino)methylideneamino]imidazole-4-carboxamide ⇌ 5-[(5-phospho-1-deoxyribulos-1-ylamino)methylideneamino]-1-(5-phosphoribosyl)imidazole-4-carboxamide in the cytosol. 1-(5-phosphoribosyl)-5-[(5-phosphoribosylamino)methylideneamino)imidazole-4-carboxamide isomerase (EC 5.3.1.16), encoded by WP_013796828.1.
- L-Glutamine + 5-[(5-phospho-1-deoxyribulos-1-ylamino)methylideneamino]-1-(5-phosphoribosyl)imidazole-4-carboxamide → 5-Amino-1-(5-Phospho-D-ribosyl)imidazole-4-carboxamide + D-erythro-1-(Imidazol-4-yl)glycerol 3-phosphate + L-Glutamate + H+ in the cytosol. Imidazole-glycerol-3-phosphate synthase (EC 4.1.3.-), encoded by WP_013794963.1 and WP_013794964.1.
- D-erythro-1-(Imidazol-4-yl)glycerol 3-phosphate → H2O + 3-(Imidazol-4-yl)-2-oxopropyl phosphate in the cytosol. Imidazoleglycerol-phosphate dehydratase (EC 4.2.1.19), encoded by WP_013794965.1.
- L-Glutamate + 3-(Imidazol-4-yl)-2-oxopropyl phosphate → 2-Oxoglutarate + L-Histidinol phosphate in the cytosol. Histidinol-phosphate transaminase (EC 2.6.1.9), encoded by WP_013797217.1.
- H2O + L-Histidinol phosphate → L-Histidinol + Phosphate in the cytosol. Histidinol-phosphatase (EC 3.1.3.15), encoded by WP_013794556.1 or WP_013795416.1.
- H2O + L-Histidinol + 2 NAD+ → 3 H+ + L-Histidine + 2 NADH in the cytosol. Histidinol dehydrogenase (EC 1.1.1.23), encoded by WP_013796480.1.
- L-Histidine → Ammonium + Urocanate in the cytosol. Histidase r (EC 4.3.1.3), encoded by WP_013794952.1.
- H2O + Urocanate → 4-Imidazolone-5-propanoate in the cytosol. Urocanase (EC 4.2.1.49), encoded by WP_013794951.1.
- H2O + 4-Imidazolone-5-propanoate → H+ + N-Formimidoyl-L-glutamate in the cytosol. Imidazolonepropionase (EC 3.5.2.7), encoded by WP_013794953.1.
- 2 H+ + H2O + N-Formimidoyl-L-glutamate → Ammonia + N-Formyl-L-glutamate in the cytosol. FORGLUIH (EC 3.5.3.13), encoded by WP_013794950.1.
- H2O + N-Formyl-L-glutamate → Formate + L-Glutamate + 2 H+ in the cytosol. N-Formyl-L-glutamate amidohydrolase (EC 3.5.1.68), encoded by WP_013794954.1.

Subsystem: Histidine metabolism